Cholesterol metabolism in Aliivibrio salmonicida LFI1238
Subsystem of AGORA2 Aliivibrio salmonicida LFI1238, a genome-scale metabolic model of Aliivibrio salmonicida LFI1238, version 2.01. It holds 4 reactions and 3 genes.

- Dimethylallyl diphosphate + Isopentenyl diphosphate -> Geranyl diphosphate + Diphosphate in the cytosol. Dimethylallyltranstransferase (EC 2.5.1.1), encoded by unknown gene and Aliivibrio_salmonicida_LFI1238__.RAST.CDS.385 and unknown gene and Aliivibrio_salmonicida_LFI1238__.RAST.CDS.986. Rhea 22411; KEGG R01658; MetaNetX MNXR97512.
- Geranyl diphosphate + Isopentenyl diphosphate -> Farnesyl diphosphate + Diphosphate in the cytosol. Geranyltranstransferase (EC 2.5.1.10), encoded by unknown gene and Aliivibrio_salmonicida_LFI1238__.RAST.CDS.385 and unknown gene and Aliivibrio_salmonicida_LFI1238__.RAST.CDS.986. Rhea 19364; KEGG R02003; MetaNetX MNXR99634.
- Farnesyl diphosphate + Isopentenyl diphosphate -> 2-trans,6-trans,10-trans-geranylgeranyl diphosphate(3-) + Diphosphate in the cytosol. Farnesyltranstransferase (EC 2.5.1.29), encoded by Aliivibrio_salmonicida_LFI1238__.RAST.CDS.385. MetaNetX MNXR55435.
- Farnesyl diphosphate + Isopentenyl diphosphate -> Diphosphate + trans,trans,cis-Geranylgeranyl diphosphate in the cytosol. Farnesyltranstransferase (Trans, Trans, Cis-Geranylgeranyl Diphosphate-Generating) (EC 2.5.1.-), encoded by Aliivibrio_salmonicida_LFI1238__.RAST.CDS.2572. MetaNetX MNXR99666.

Genes: Aliivibrio_salmonicida_LFI1238__.RAST.CDS.385, Aliivibrio_salmonicida_LFI1238__.RAST.CDS.986, Aliivibrio_salmonicida_LFI1238__.RAST.CDS.2572